Porphyrin metabolism - Actinomyces marmotae
KEGG pathway amam00860
Organism: Actinomyces marmotae (Prokaryotes > Bacteria > Actinomycetota > Actinomyces)
Projected from a reference pathway through KEGG orthologs, so not all of it need apply to this organism.
Class: Metabolism > Metabolism of cofactors and vitamins

Porphyrins are a group of chemical compounds with the backbone ring structure consisting of four linked pyrrole units. Metal complexes of porphyrins, as well as those of corrinoids with the one-carbon shorter ring structure, play important biological roles. They include iron-containing heme, magnesium-containing chlorophyll, nickel-containing coenzyme F430 and cobalt-containing cobamide (such as vitamin B12 coenzyme) as shown in this map.

Heme biosynthesis, plants and bacteria, glutamate => heme (module M00121, partly present):
(1) L-Glutamate => L-Glutamyl-tRNA(Glu). tRNA(Glu) + L-Glutamate + ATP <=> L-Glutamyl-tRNA(Glu) + Diphosphate + AMP (R05578, EC 6.1.1.17). Catalysed by glutamyl-tRNA synthetase: HPC72_06820.
(2) L-Glutamyl-tRNA(Glu) => (S)-4-Amino-5-oxopentanoate. L-Glutamyl-tRNA(Glu) + NADPH + H+ <=> (S)-4-Amino-5-oxopentanoate + tRNA(Glu) + NADP+ (R04109, EC 1.2.1.70). Catalysed by glutamyl-tRNA reductase: HPC72_00540.
(3) (S)-4-Amino-5-oxopentanoate => 5-Aminolevulinate. 5-Aminolevulinate <=> (S)-4-Amino-5-oxopentanoate (R02272, EC 5.4.3.8). Catalysed by glutamate-1-semialdehyde 2,1-aminomutase: HPC72_08290, HPC72_00510.
(4) 5-Aminolevulinate => Porphobilinogen. 2 5-Aminolevulinate <=> Porphobilinogen + 2 H2O (R00036, EC 4.2.1.24). Catalysed by porphobilinogen synthase: hemB (HPC72_00515).
(5) Porphobilinogen => Hydroxymethylbilane. 4 Porphobilinogen + H2O <=> Hydroxymethylbilane + 4 Ammonia (R00084, EC 2.5.1.61). Catalysed by hydroxymethylbilane synthase: hemC (HPC72_00525).
(6) Hydroxymethylbilane => Uroporphyrinogen III. Hydroxymethylbilane <=> Uroporphyrinogen III + H2O (R03165, EC 4.2.1.75). Catalysed by uroporphyrinogen-III synthase: HPC72_00520.
(7) Uroporphyrinogen III => Coproporphyrinogen III. Uroporphyrinogen III <=> Coproporphyrinogen III + 4 CO2 (R03197, EC 4.1.1.37). Catalysed by uroporphyrinogen decarboxylase: HPC72_00535.
(8) Coproporphyrinogen III => Protoporphyrinogen IX. Reaction R03220 or R06895. No gene is listed for this step.
(9) Protoporphyrinogen IX => Protoporphyrin. Protoporphyrinogen IX + 3 Oxygen <=> Protoporphyrin + 3 Hydrogen peroxide (R03222, EC 1.3.3.4). Catalysed by protoporphyrinogen/coproporphyrinogen III oxidase: HPC72_00530. Alternatively: Protoporphyrinogen IX + 3 Quinone <=> Protoporphyrin + 3 Hydroquinone (R09489, EC 1.3.5.3). Catalysed by menaquinone-dependent protoporphyrinogen oxidase: HPC72_06225.
(10) Protoporphyrin => Heme. Protoporphyrin + Fe2+ <=> Heme + 2 H+ (R00310, EC 4.98.1.1). Catalysed by protoporphyrin/coproporphyrin ferrochelatase: hemH (HPC72_04340), HPC72_00545.

Heme biosynthesis, bacteria, glutamyl-tRNA => coproporphyrin III => heme (module M00926, partly present):
(1) L-Glutamyl-tRNA(Glu) => (S)-4-Amino-5-oxopentanoate. Reaction R04109 (HPC72_00540), as in step 2 of module M00121.
(2) (S)-4-Amino-5-oxopentanoate => 5-Aminolevulinate. Reaction R02272 (HPC72_08290, HPC72_00510), as in step 3 of module M00121.
(3) 5-Aminolevulinate => Porphobilinogen. Reaction R00036 (hemB), as in step 4 of module M00121.
(4) Porphobilinogen => Hydroxymethylbilane. Reaction R00084 (hemC), as in step 5 of module M00121.
(5) Hydroxymethylbilane => Uroporphyrinogen III. Reaction R03165 (HPC72_00520), as in step 6 of module M00121.
(6) Uroporphyrinogen III => Coproporphyrinogen III. Reaction R03197 (HPC72_00535), as in step 7 of module M00121.
(7) Coproporphyrinogen III => Coproporphyrin III. Coproporphyrinogen III + 3 Oxygen <=> Coproporphyrin III + 3 Hydrogen peroxide (R04178, EC 1.3.3.15). Catalysed by protoporphyrinogen/coproporphyrinogen III oxidase: HPC72_00530.
(8) Coproporphyrin III => Fe-coproporphyrin III. Fe-coproporphyrin III + 2 H+ <=> Coproporphyrin III + Fe2+ (R11329, EC 4.99.1.9). Catalysed by protoporphyrin/coproporphyrin ferrochelatase: hemH, HPC72_00545.
(9) Fe-coproporphyrin III => Heme. Reaction R11522. No gene is listed for this step.

Further reactions:
  Uroporphyrinogen III => Precorrin 2. 2 S-Adenosyl-L-methionine + Uroporphyrinogen III <=> 2 S-Adenosyl-L-homocysteine + Precorrin 2 (R03194, EC 2.1.1.107). Catalysed by uroporphyrin-III C-methyltransferase: cobA (HPC72_07355).
  Uroporphyrinogen I => Coproporphyrinogen I. Uroporphyrinogen I <=> Coproporphyrinogen I + 4 CO2 (R04972, EC 4.1.1.37). Catalysed by uroporphyrinogen decarboxylase: HPC72_00535.

Compounds on the reference map, across all species:
L-Glutamate; Heme; Glycine; L-Threonine; Cobamide coenzyme; 5-Aminolevulinate; Bilirubin; Biliverdin; Cytochrome c; Cob(II)alamin; Siroheme; Cob(I)alamin; Porphobilinogen; Aquacob(III)alamin; Hydroxymethylbilane; Uroporphyrinogen III; Protoporphyrinogen IX; Hemoglobin; Chlorophyllide; Protoporphyrin; Precorrin 2; Uroporphyrin III; 4,5-Dioxopentanoate; Cyanocobalamin; Protochlorophyllide; L-Glutamyl-tRNA(Glu); Transferrin[Fe(II)]2; Dimethylbenzimidazole; Transferrin[Fe(III)]2; (R)-1-Aminopropan-2-ol; Coproporphyrinogen III; Aminoimidazole ribotide; Magnesium protoporphyrin; (S)-4-Amino-5-oxopentanoate; D-1-Aminopropan-2-ol O-phosphate; Magnesium protoporphyrin monomethyl ester; N1-(5-Phospho-alpha-D-ribosyl)-5,6-dimethylbenzimidazole; Chlorophyll a; Chlorophyll b; Uroporphyrinogen I; Uroporphyrin I; Coproporphyrinogen I; Coproporphyrin I; Coproporphyrin III; Precorrin 3A; Cobyrinate; Cobinamide; alpha-Ribazole; Coenzyme F430; Sirohydrochlorin; Apoferritin; Apotransferrin; Oxyhemoglobin; Myoglobin; Cytochrome a; Catalase; Peroxidase; (3Z)-Phycocyanobilin; Bilirubin beta-diglucuronide; L-Urobilinogen; I-Urobilinogen; D-Urobilinogen; L-Urobilin; Urobilin; D-Urobilin; Pheophytin a; Bacteriopheophytin; (3Z)-Phycoerythrobilin; (3Z)-Phytochromobilin; Precorrin 6Y; Precorrin 6X; Hydrogenobyrinate; Precorrin 3B; Precorrin 4; Precorrin 8X; Precorrin 5; Hydrogenobyrinate a,c diamide; Cob(II)yrinate a,c diamide; Cob(I)yrinate a,c diamide; Adenosyl cobyrinate a,c diamide; Adenosyl cobyrinate hexaamide; Adenosyl cobinamide; Adenosyl cobinamide phosphate; Adenosine-GDP-cobinamide; Bacteriochlorophyll a; Bacteriochlorophyll b; Cobalt-sirohydrochlorin; Cobalt-precorrin 4; Cobalt-precorrin 6; Cobalt-dihydro-precorrin 6; Cobalt-precorrin 8; 15,16-Dihydrobiliverdin; 13(1)-Hydroxy-magnesium-protoporphyrin IX 13-monomethyl ester; 13(1)-Oxo-magnesium-protoporphyrin IX 13-monomethyl ester; Divinylprotochlorophyllide; Divinyl chlorophyllide a; Divinylchlorophyll a; Zn-Bacteriochlorophyll a; L-Threonine O-3-phosphate; Fe2+; Fe3+; Heme A; Heme O; Cobalt-precorrin 5A; Cobalt-precorrin 5B; Cobalt-precorrin 7; 7(1)-Hydroxychlorophyllide a; Chlorophyllide b; Cobalt-factor III; Pheophorbide a; Red chlorophyll catabolite; Pyropheophorbide a; Primary fluorescent chlorophyll catabolite; 7(1)-Hydroxychlorophyll a; 3-Vinylbacteriochlorophyllide a; 3-Hydroxyethylbacteriochlorophyllide a; 3-Hydroxyethylchlorophyllide a; Bacteriochlorophyllide a; Bacteriochlorophyllide b; 8-Ethyl-12-methyl-3-vinylbacteriochlorophyllide d; Bacteriochlorophyllide d; Bacteriochlorophyllide c; Bacteriochlorophyll d; Bacteriochlorophyll c; Ferritin; 5-Oxo-delta-bilirubin; Geranylgeranyl bacteriochlorophyllide a; Fe-coproporphyrin III; 8,12-Diethyl-3-vinylbacteriochlorophyllide d; 12-Ethyl-8-propyl-3-vinylbacteriochlorophyllide d; 12-Ethyl-8-isobutyl-3-vinylbacteriochlorophyllide d; 8-Ethyl-12-methylbacteriochlorophyllide d; 8,12-Diethylbacteriochlorophyllide d; 12-Ethyl-8-propylbacteriochlorophyllide d; 12-Ethyl-8-isobutylbacteriochlorophyllide d; Geranylgeranyl bacteriochlorophyllide b; Nickel-sirohydrochlorin; Nickel-sirohydrochlorin a,c-diamide; 15,17(3)-Seco-F430-17(3)-acid; Bacteriochlorophyllide e; Biliverdin-IX-delta; Biliverdin-IX-beta; 5-Hydroxybenzimidazole; 12,18-Didecarboxysiroheme; Dihydro-heme d1; Heme d1; 5-Methoxybenzimidazole; 5-Methoxy-6-methylbenzimidazole

Related pathways:
  Purine metabolism; Alanine, aspartate and glutamate metabolism; Glycine, serine and threonine metabolism; Riboflavin metabolism
